# Base excision repair - Frischella perrara
KEGG pathway fpp03410
Organism: Frischella perrara (Prokaryotes > Bacteria > other Gammaproteobacteria > Frischella)
The steps and any description are KEGG's general ones. This genome's genes are matched to them by orthology.
Class: Genetic Information Processing > Replication and repair

Base excision repair (BER) is the predominant DNA damage repair pathway for the processing of small base lesions, derived from oxidation and alkylation damages. BER is normally defined as DNA repair initiated by lesion-specific DNA glycosylases and completed by either of the two sub-pathways: short-patch BER where only one nucleotide is replaced and long-patch BER where 2-13 nucleotides are replaced. Each sub-pathway of BER relies on the formation of protein complexes that assemble at the site of the DNA lesion and facilitate repair in a coordinated fashion. This process of complex formation appears to provide an increase in specificity and efficiency to the BER pathway, thereby facilitating the maintenance of genome integrity by preventing the accumulation of highly toxic repair intermediates.

## Genes
FPB0191_00267: DNA-(apurinic or apyrimidinic site) lyase [K10773; EC 3.2.2.-, 4.2.99.18]
FPB0191_00073: Uracil-DNA glycosylase [K03648; EC 3.2.2.27]
FPB0191_01773: A/G-specific DNA-adenine glycosylase [K03575; EC 3.2.2.31]
FPB0191_00326: DNA-(apurinic or apyrimidinic site) lyase [K10563; EC 3.2.2.23, 4.2.99.18]
FPB0191_00392: DNA-3-methyladenine glycosylase I [K01246; EC 3.2.2.20]
FPB0191_00140: exodeoxyribonuclease III [K01142; EC 3.1.11.2]
FPB0191_01273: Endonuclease IV [K01151; EC 3.1.21.2]
FPB0191_00001: DNA polymerase I [K02335; EC 2.7.7.7]
FPB0191_00041: exonuclease RecJ [K07462; EC 3.1.-.-]
FPB0191_00841: DNA ligase, NAD-dependent [K01972; EC 6.5.1.2]
